A KEGG organism pathway
Organism: Campylobacter devanensis (Prokaryotes > Bacteria > Campylobacterota > Campylobacter)
Genes are placed on KEGG's reference pathway by orthology. The organism may not use every step.

[Genes]
icd (CIGN_0846): isocitrate dehydrogenase [K00031; EC 1.1.1.42]
katA (CIGN_0766): catalase [K03781; EC 1.11.1.6]
sodB (CIGN_1522): superoxide dismutase, Fe-Mn family [K04564; EC 1.15.1.1]
sodC (CIGN_0081): superoxide dismutase, Cu-Zn family [K04565; EC 1.15.1.1]

Name of this pathway: Peroxisome - Campylobacter devanensis
KEGG pathway cdev04146
Class: Cellular Processes > Transport and catabolism
